Organism: Desulfarculus baarsii DSM 2075. Proteins placed by automatic annotation (unreviewed entries).

Member: fructose-bisphosphatase (EC 3.1.3.11). Genes: fbp (Deba_0942, E1QFH6)
  beta-D-fructose 1,6-bisphosphate + H2O = beta-D-fructose 6-phosphate + phosphate [RHEA:11064]
Member: pyruvate, water dikinase (EC 2.7.9.2). Genes: Deba_3064 (E1QLI2)
  pyruvate + ATP + H2O = phosphoenolpyruvate + AMP + phosphate + 2 H(+) [RHEA:11364]
Member: glucose-6-phosphate isomerase (EC 5.3.1.9). Genes: pgi (Deba_1918, E1QL18)
  alpha-D-glucose 6-phosphate = beta-D-fructose 6-phosphate [RHEA:11816]
Member: triose-phosphate isomerase (EC 5.3.1.1). Genes: tpiA (Deba_1968, E1QL68)
  D-glyceraldehyde 3-phosphate = dihydroxyacetone phosphate [RHEA:18585]

Pathway: gluconeogenesis (carbohydrate biosynthesis) in Desulfarculus baarsii DSM 2075.
